Organism: Christiangramia echinicola. Proteins placed by automatic annotation (unreviewed entries).

Member: 3-hydroxyacyl-CoA dehydrogenase (EC 1.1.1.35). Genes: SAMN04488552_0092 (A0A1H1KTZ9)
  a (3S)-3-hydroxyacyl-CoA + NAD(+) = a 3-oxoacyl-CoA + NADH + H(+) [RHEA:22432]

Pathway: fatty acid beta-oxidation (lipid metabolism) in Christiangramia echinicola.
